Trehalose biosynthesis in Cryptosporangium phraense

Class: Glycan biosynthesis. Proteins placed by automatic annotation (unreviewed entries).

Other members. Genes: treZ (FL583_25080, A0A545ALM8)
